A KEGG organism pathway
Organism: Mycobacterium intracellulare MOTT-02 (Prokaryotes > Bacteria > Actinomycetota > Mycobacterium)
The steps and any description are KEGG's general ones. This genome's genes are matched to them by orthology.

[Reaction sequence 1]
(1) L-Valine <=> 3-Methyl-2-oxobutanoic acid. L-Valine + 2-Oxoglutarate <=> 3-Methyl-2-oxobutanoic acid + L-Glutamate (R01214, EC 2.6.1.42). Catalysed by branched-chain amino acid aminotransferase: OCO_22300.
(2) 3-Methyl-2-oxobutanoic acid => 2-Dehydropantoate. 5,10-Methylenetetrahydrofolate + 3-Methyl-2-oxobutanoic acid + H2O <=> Tetrahydrofolate + 2-Dehydropantoate (R01226, EC 2.1.2.11). Catalysed by 3-methyl-2-oxobutanoate hydroxymethyltransferase: OCO_22080.
(3) 2-Dehydropantoate <=> (R)-Pantoate. (R)-Pantoate + NADP+ <=> 2-Dehydropantoate + NADPH + H+ (R02472, EC 1.1.1.169). Catalysed by 2-dehydropantoate 2-reductase: OCO_32830, OCO_45110.
(4) New starting compound: L-Aspartate => beta-Alanine. L-Aspartate <=> beta-Alanine + CO2 (R00489, EC 4.1.1.11). Catalysed by aspartate 1-decarboxylase: OCO_04650.
(5) (R)-Pantoate + beta-Alanine => Pantothenate. ATP + (R)-Pantoate + beta-Alanine <=> AMP + Diphosphate + Pantothenate (R02473, EC 6.3.2.1). Catalysed by pantoate--beta-alanine ligase: OCO_04640.

[Reaction sequence 2]
(1) Pantothenate => D-4'-Phosphopantothenate. ATP + Pantothenate <=> ADP + D-4'-Phosphopantothenate (R03018, EC 2.7.1.33). Catalysed by type I pantothenate kinase: OCO_11200; type III pantothenate kinase: OCO_04660.
(2) D-4'-Phosphopantothenate => (R)-4'-Phosphopantothenoyl-L-cysteine. CTP + D-4'-Phosphopantothenate + L-Cysteine <=> CMP + Diphosphate + (R)-4'-Phosphopantothenoyl-L-cysteine (R04231, EC 6.3.2.5). Catalysed by phosphopantothenoylcysteine decarboxylase / phosphopantothenate---cysteine ligase: OCO_32310.
(3) (R)-4'-Phosphopantothenoyl-L-cysteine => Pantetheine 4'-phosphate. (R)-4'-Phosphopantothenoyl-L-cysteine <=> Pantetheine 4'-phosphate + CO2 (R03269, EC 4.1.1.36). Catalysed by phosphopantothenoylcysteine decarboxylase / phosphopantothenate---cysteine ligase: OCO_32310.
(4) Pantetheine 4'-phosphate <=> Dephospho-CoA. ATP + Pantetheine 4'-phosphate <=> Diphosphate + Dephospho-CoA (R03035, EC 2.7.7.3). Catalysed by pantetheine-phosphate adenylyltransferase: OCO_36280.
(5) Dephospho-CoA => CoA. ATP + Dephospho-CoA <=> ADP + CoA (R00130, EC 2.7.1.24). Catalysed by dephospho-CoA kinase: OCO_29930.

[Further reactions]
* 3-Aminopropanal => beta-Alanine. 3-Aminopropanal + NAD+ + H2O <=> beta-Alanine + NADH + H+ (R00904, EC 1.2.1.3). Catalysed by aldehyde dehydrogenase (NAD+): OCO_06050, OCO_13440, OCO_49740, OCO_48670, OCO_50310, OCO_11800, OCO_12500, OCO_14280, OCO_08120, OCO_19020, OCO_33880, OCO_38460, OCO_17100.
* Pantetheine 4'-phosphate <=> Dephospho-CoA. Dephospho-CoA + H2O <=> Pantetheine 4'-phosphate + AMP (R03036, EC 3.6.1.9). Catalysed by nucleoside triphosphate diphosphatase: OCO_10490.
* CoA + Apo-[acyl-carrier protein] => Acyl-carrier protein + Adenosine 3',5'-bisphosphate. CoA + Apo-[acyl-carrier protein] <=> Adenosine 3',5'-bisphosphate + Acyl-carrier protein (R01625, EC 2.7.8.7). Catalysed by holo-[acyl-carrier protein] synthase: OCO_17180.
* Pyruvate => (S)-2-Acetolactate. (S)-2-Acetolactate + CO2 <=> 2 Pyruvate (R00226, EC 2.2.1.6). Catalysed by acetolactate synthase I/II/III large subunit: OCO_05560, OCO_36710, OCO_36260, OCO_48480, OCO_43140, OCO_50320; acetolactate synthase I/III small subunit: OCO_36700.
* (S)-2-Acetolactate => (R)-2,3-Dihydroxy-3-methylbutanoate. (R)-2,3-Dihydroxy-3-methylbutanoate + NADP+ <=> (S)-2-Acetolactate + NADPH + H+ (R04439, EC 1.1.1.86). Catalysed by ketol-acid reductoisomerase: OCO_36690.
* (R)-2,3-Dihydroxy-3-methylbutanoate => 3-Methyl-2-oxobutanoic acid. (R)-2,3-Dihydroxy-3-methylbutanoate <=> 3-Methyl-2-oxobutanoic acid + H2O (R04441, EC 4.2.1.9). Catalysed by dihydroxy-acid dehydratase: OCO_49080.
* Pantetheine => Pantetheine 4'-phosphate. ATP + Pantetheine <=> ADP + Pantetheine 4'-phosphate (R02971, EC 2.7.1.33). Catalysed by type I pantothenate kinase: OCO_11200; type III pantothenate kinase: OCO_04660.
* N-((R)-Pantothenoyl)-L-cysteine => (R)-4'-Phosphopantothenoyl-L-cysteine. ATP + N-((R)-Pantothenoyl)-L-cysteine <=> ADP + (R)-4'-Phosphopantothenoyl-L-cysteine (R04391, EC 2.7.1.33). Catalysed by type I pantothenate kinase: OCO_11200; type III pantothenate kinase: OCO_04660.

The pathway described above: Pantothenate and CoA biosynthesis - Mycobacterium intracellulare MOTT-02
KEGG pathway mit00770
Class: Metabolism > Metabolism of cofactors and vitamins

[Modules complete in this genome]
* Valine/isoleucine biosynthesis, pyruvate => valine / 2-oxobutanoate => isoleucine (M00019)
* Pantothenate biosynthesis, valine/L-aspartate => pantothenate (M00119)
* Coenzyme A biosynthesis, pantothenate => CoA (M00120)
